Trehalose biosynthesis in Alteripontixanthobacter maritimus

Class: Glycan biosynthesis. Proteins placed by automatic annotation (unreviewed entries).

Member: trehalose-phosphatase (EC 3.1.3.12). Genes: otsB (HME9302_00798, A0A369QBI2)
  alpha,alpha-trehalose 6-phosphate + H2O = alpha,alpha-trehalose + phosphate [RHEA:23420]
